A KEGG organism pathway
Organism: Sulfuriferula sp. AH1 (Prokaryotes > Bacteria > Betaproteobacteria > Sulfuriferula)
The steps and any description are KEGG's general ones. This genome's genes are matched to them by orthology.

## Reaction sequence 1
(1) beta-D-Glucose 6-phosphate => D-Glucono-1,5-lactone 6-phosphate. beta-D-Glucose 6-phosphate + NADP+ <=> D-Glucono-1,5-lactone 6-phosphate + NADPH + H+ (R02736, EC 1.1.1.363, 1.1.1.49). Catalysed by glucose-6-phosphate 1-dehydrogenase: CAP31_03400. Alternatively: beta-D-Glucose 6-phosphate + NAD+ <=> D-Glucono-1,5-lactone 6-phosphate + NADH + H+ (R10907, EC 1.1.1.363). Catalysed by glucose-6-phosphate 1-dehydrogenase: CAP31_03400.
(2) D-Glucono-1,5-lactone 6-phosphate => 6-Phospho-D-gluconate. D-Glucono-1,5-lactone 6-phosphate + H2O <=> 6-Phospho-D-gluconate (R02035, EC 3.1.1.31). Catalysed by 6-phosphogluconolactonase: CAP31_06265.
(3) 6-Phospho-D-gluconate => D-Ribulose 5-phosphate. 6-Phospho-D-gluconate + NADP+ <=> D-Ribulose 5-phosphate + CO2 + NADPH + H+ (R01528, EC 1.1.1.44). Catalysed by 6-phosphogluconate dehydrogenase: CAP31_03395. Alternatively: 6-Phospho-D-gluconate + NAD+ <=> D-Ribulose 5-phosphate + CO2 + NADH + H+ (R10221, EC 1.1.1.343). Catalysed by 6-phosphogluconate dehydrogenase: CAP31_03395.
(4) D-Ribulose 5-phosphate <=> D-Xylulose 5-phosphate (R01529, EC 5.1.3.1). Catalysed by ribulose-phosphate 3-epimerase: CAP31_02075.
(5) From the product of step 3: D-Ribulose 5-phosphate <=> D-Ribose 5-phosphate. D-Ribose 5-phosphate <=> D-Ribulose 5-phosphate (R01056, EC 5.3.1.6). Catalysed by ribose 5-phosphate isomerase A: CAP31_01765.
(6) D-Ribose 5-phosphate + D-Xylulose 5-phosphate <=> Sedoheptulose 7-phosphate + D-Glyceraldehyde 3-phosphate. Sedoheptulose 7-phosphate + D-Glyceraldehyde 3-phosphate <=> D-Ribose 5-phosphate + D-Xylulose 5-phosphate (R01641, EC 2.2.1.1). Catalysed by transketolase: CAP31_09560, CAP31_00930.
(7) Sedoheptulose 7-phosphate + D-Glyceraldehyde 3-phosphate <=> D-Erythrose 4-phosphate + D-Fructose 6-phosphate (R08575, EC 2.2.1.2). Catalysed by transaldolase: CAP31_07855.
(8) D-Erythrose 4-phosphate + D-Xylulose 5-phosphate <=> D-Fructose 6-phosphate + D-Glyceraldehyde 3-phosphate. D-Fructose 6-phosphate + D-Glyceraldehyde 3-phosphate <=> D-Erythrose 4-phosphate + D-Xylulose 5-phosphate (R01067, EC 2.2.1.1). Catalysed by transketolase: CAP31_09560, CAP31_00930.
(9) D-Fructose 6-phosphate <=> alpha-D-Glucose 6-phosphate. alpha-D-Glucose 6-phosphate <=> D-Fructose 6-phosphate (R13199, EC 5.3.1.9). Catalysed by glucose-6-phosphate isomerase: CAP31_05800, CAP31_10305.
(10) alpha-D-Glucose 6-phosphate <=> beta-D-Glucose 6-phosphate (R02739, EC 5.3.1.9). Catalysed by glucose-6-phosphate isomerase: CAP31_05800, CAP31_10305.

## Further reactions
- D-Fructose 1,6-bisphosphate <=> D-Glyceraldehyde 3-phosphate. D-Fructose 1,6-bisphosphate <=> Glycerone phosphate + D-Glyceraldehyde 3-phosphate (R01068, EC 4.1.2.13). Catalysed by fructose-bisphosphate aldolase, class I: CAP31_09565; fructose-bisphosphate aldolase, class II: CAP31_03175, CAP31_04690, CAP31_00910.
- D-Ribose 5-phosphate <=> 5-Phospho-alpha-D-ribose 1-diphosphate. ATP + D-Ribose 5-phosphate <=> AMP + 5-Phospho-alpha-D-ribose 1-diphosphate (R01049, EC 2.7.6.1). Catalysed by ribose-phosphate pyrophosphokinase: CAP31_12260.
- D-Xylulose 5-phosphate => D-Glyceraldehyde 3-phosphate. D-Xylulose 5-phosphate + Orthophosphate <=> Acetyl phosphate + D-Glyceraldehyde 3-phosphate + H2O (R01621, EC 4.1.2.9). Catalysed by xylulose-5-phosphate/fructose-6-phosphate phosphoketolase: CAP31_04295.
- D-Fructose 1,6-bisphosphate => D-Fructose 6-phosphate. D-Fructose 1,6-bisphosphate + H2O <=> D-Fructose 6-phosphate + Orthophosphate (R00762, EC 3.1.3.11). Catalysed by fructose-1,6-bisphosphatase I: CAP31_13970.
- alpha-D-Glucose 6-phosphate <=> beta-D-Fructose 6-phosphate (R02740, EC 5.3.1.9). Catalysed by glucose-6-phosphate isomerase: CAP31_05800, CAP31_10305.
- alpha-D-Ribose 1-phosphate <=> D-Ribose 5-phosphate (R01057, EC 5.4.2.2). Catalysed by phosphoglucomutase: CAP31_09975; phosphomannomutase / phosphoglucomutase: CAP31_10450.
- D-Ribose 1,5-bisphosphate => 5-Phospho-alpha-D-ribose 1-diphosphate. D-Ribose 1,5-bisphosphate + ATP <=> 5-Phospho-alpha-D-ribose 1-diphosphate + ADP (R06836, EC 2.7.4.23). Catalysed by ribose 1,5-bisphosphokinase: CAP31_09235.

This pathway is Pentose phosphate pathway - Sulfuriferula sp. AH1.
KEGG pathway sulf00030
Class: Metabolism > Carbohydrate metabolism

## Modules complete in this genome
- Pentose phosphate pathway (Pentose phosphate cycle) (M00004)
- PRPP biosynthesis, ribose-5P => PRPP (M00005)
- Pentose phosphate pathway, oxidative phase, glucose-6P => ribulose-5P (M00006)
- Pentose phosphate pathway, non-oxidative phase, fructose-6P => ribose-5P (M00007)
